Clusters of the STRING functional association network
Organism: Anopheles epiroticus

Ceramide metabolic process: A0A182P1G2 (Lipid_DES domain-containing protein); A0A182P3A7 (Sphingomyelin phosphodiesterase); A0A182P452 (Sphingomyelin phosphodiesterase); A0A182P4W5 (Endo/exonuclease/phosphatase domain-containing protein); A0A182P5V0 (HMG box domain-containing protein); A0A182P5W8 (Uncharacterized protein); A0A182PKG1 (Neutral ceramidase); A0A182PPX0 (Neutral ceramidase); A0A182PQZ9 (TLC domain-containing protein); A0A182PT51 (Uncharacterized protein); A0A182PVX1 (Alkaline ceramidase)
N-acylsphingosine amidohydrolase activity, and N-terminal CTNNB1 binding: A0A182P4W5 (Endo/exonuclease/phosphatase domain-containing protein); A0A182P5V0 (HMG box domain-containing protein); A0A182PPX0 (Neutral ceramidase); A0A182PQZ9 (TLC domain-containing protein); A0A182PVX1 (Alkaline ceramidase)
Serine C-palmitoyltransferase complex, and Glycine C-acetyltransferase activity: A0A182P8H6 (Uncharacterized protein); A0A182PF25 (Uncharacterized protein); A0A182PJ83 (Aminotran_1_2 domain-containing protein); A0A182PPY2 (Uncharacterized protein); A0A182PUZ6 (Uncharacterized protein); A0A182PVF5 (Aminotran_1_2 domain-containing protein)
Fatty acid metabolism, and Negative regulation of DNA endoreduplication: A0A182P0P5 (Elongation of very long chain fatty acids protein); A0A182P215 (Uncharacterized protein); A0A182P229 (Elongation of very long chain fatty acids protein); A0A182P4K2 (Uncharacterized protein); A0A182P4Z2 (Elongation of very long chain fatty acids protein); A0A182P528 (Elongation of very long chain fatty acids protein); A0A182P769 (Very-long-chain (3R)-3-hydroxyacyl-CoA dehydratase); A0A182P8W3 (Uncharacterized protein); A0A182P925 (Elongation of very long chain fatty acids protein); A0A182PAC5 (Uncharacterized protein); A0A182PAC8 (Uncharacterized protein); A0A182PAC9 (FA_desaturase domain-containing protein); A0A182PHX0 (Uncharacterized protein); A0A182PLE3 (Elongation of very long chain fatty acids protein); A0A182PLE4 (Elongation of very long chain fatty acids protein); A0A182PM20 (S5A_REDUCTASE domain-containing protein); A0A182PM31 (Elongation of very long chain fatty acids protein); A0A182PM32 (Elongation of very long chain fatty acids protein); A0A182PM33 (Elongation of very long chain fatty acids protein); A0A182PMB9 (Uncharacterized protein); A0A182PP86 (Uncharacterized protein); A0A182PQR8 (Elongation of very long chain fatty acids protein); A0A182PQT3 (FA_desaturase domain-containing protein); A0A182PQT4 (Uncharacterized protein); A0A182PR35 (Elongation of very long chain fatty acids protein); A0A182PRU8 (RPOL4c domain-containing protein); A0A182PS01 (Elongation of very long chain fatty acids protein); A0A182PS54 (Uncharacterized protein); A0A182PS55 (FA_desaturase domain-containing protein); A0A182PSJ2 (FA_desaturase domain-containing protein); A0A182PU59 (Uncharacterized protein); A0A182PW57 (Elongation of very long chain fatty acids protein); A0A182PW58 (Elongation of very long chain fatty acids protein); A0A182PWI9 (Fatty acyl-CoA reductase); A0A182PWS9 (Elongation of very long chain fatty acids protein); A0A240PPN7 (Very-long-chain (3R)-3-hydroxyacyl-CoA dehydratase)
Fatty acid metabolism: A0A182P0P5 (Elongation of very long chain fatty acids protein); A0A182P229 (Elongation of very long chain fatty acids protein); A0A182P4K2 (Uncharacterized protein); A0A182P4Z2 (Elongation of very long chain fatty acids protein); A0A182P528 (Elongation of very long chain fatty acids protein); A0A182P769 (Very-long-chain (3R)-3-hydroxyacyl-CoA dehydratase); A0A182P925 (Elongation of very long chain fatty acids protein); A0A182PAC5 (Uncharacterized protein); A0A182PAC8 (Uncharacterized protein); A0A182PHX0 (Uncharacterized protein); A0A182PLE3 (Elongation of very long chain fatty acids protein); A0A182PLE4 (Elongation of very long chain fatty acids protein); A0A182PM20 (S5A_REDUCTASE domain-containing protein); A0A182PM31 (Elongation of very long chain fatty acids protein); A0A182PM32 (Elongation of very long chain fatty acids protein); A0A182PM33 (Elongation of very long chain fatty acids protein); A0A182PMB9 (Uncharacterized protein); A0A182PQR8 (Elongation of very long chain fatty acids protein); A0A182PQT3 (FA_desaturase domain-containing protein); A0A182PQT4 (Uncharacterized protein); A0A182PR35 (Elongation of very long chain fatty acids protein); A0A182PS01 (Elongation of very long chain fatty acids protein); A0A182PS54 (Uncharacterized protein); A0A182PS55 (FA_desaturase domain-containing protein); A0A182PSJ2 (FA_desaturase domain-containing protein); A0A182PW58 (Elongation of very long chain fatty acids protein); A0A182PWS9 (Elongation of very long chain fatty acids protein); A0A240PPN7 (Very-long-chain (3R)-3-hydroxyacyl-CoA dehydratase)
Synthesis of very long-chain fatty acyl-CoAs: A0A182P0P5 (Elongation of very long chain fatty acids protein); A0A182P229 (Elongation of very long chain fatty acids protein); A0A182P4K2 (Uncharacterized protein); A0A182P4Z2 (Elongation of very long chain fatty acids protein); A0A182P528 (Elongation of very long chain fatty acids protein); A0A182P769 (Very-long-chain (3R)-3-hydroxyacyl-CoA dehydratase); A0A182P925 (Elongation of very long chain fatty acids protein); A0A182PAC8 (Uncharacterized protein); A0A182PHX0 (Uncharacterized protein); A0A182PLE3 (Elongation of very long chain fatty acids protein); A0A182PLE4 (Elongation of very long chain fatty acids protein); A0A182PM20 (S5A_REDUCTASE domain-containing protein); A0A182PM31 (Elongation of very long chain fatty acids protein); A0A182PM32 (Elongation of very long chain fatty acids protein); A0A182PM33 (Elongation of very long chain fatty acids protein); A0A182PMB9 (Uncharacterized protein); A0A182PQR8 (Elongation of very long chain fatty acids protein); A0A182PQT3 (FA_desaturase domain-containing protein); A0A182PQT4 (Uncharacterized protein); A0A182PR35 (Elongation of very long chain fatty acids protein); A0A182PS01 (Elongation of very long chain fatty acids protein); A0A182PWS9 (Elongation of very long chain fatty acids protein); A0A240PPN7 (Very-long-chain (3R)-3-hydroxyacyl-CoA dehydratase)
Synthesis of very long-chain fatty acyl-CoAs: A0A182P229 (Elongation of very long chain fatty acids protein); A0A182P4K2 (Uncharacterized protein); A0A182P528 (Elongation of very long chain fatty acids protein); A0A182P769 (Very-long-chain (3R)-3-hydroxyacyl-CoA dehydratase); A0A182PHX0 (Uncharacterized protein); A0A182PLE4 (Elongation of very long chain fatty acids protein); A0A182PM20 (S5A_REDUCTASE domain-containing protein); A0A182PM31 (Elongation of very long chain fatty acids protein); A0A182PM32 (Elongation of very long chain fatty acids protein); A0A182PM33 (Elongation of very long chain fatty acids protein); A0A182PMB9 (Uncharacterized protein); A0A182PQR8 (Elongation of very long chain fatty acids protein); A0A182PR35 (Elongation of very long chain fatty acids protein); A0A182PS01 (Elongation of very long chain fatty acids protein); A0A182PWS9 (Elongation of very long chain fatty acids protein); A0A240PPN7 (Very-long-chain (3R)-3-hydroxyacyl-CoA dehydratase)
Synthesis of very long-chain fatty acyl-CoAs: A0A182P229 (Elongation of very long chain fatty acids protein); A0A182P4K2 (Uncharacterized protein); A0A182P528 (Elongation of very long chain fatty acids protein); A0A182P769 (Very-long-chain (3R)-3-hydroxyacyl-CoA dehydratase); A0A182PHX0 (Uncharacterized protein); A0A182PM20 (S5A_REDUCTASE domain-containing protein); A0A182PM32 (Elongation of very long chain fatty acids protein); A0A182PMB9 (Uncharacterized protein); A0A182PQR8 (Elongation of very long chain fatty acids protein); A0A182PR35 (Elongation of very long chain fatty acids protein); A0A240PPN7 (Very-long-chain (3R)-3-hydroxyacyl-CoA dehydratase)
Negative regulation of DNA endoreduplication, and 3-hydroxyacyl-CoA dehydratase activity: A0A182P4K2 (Uncharacterized protein); A0A182P769 (Very-long-chain (3R)-3-hydroxyacyl-CoA dehydratase); A0A182PHX0 (Uncharacterized protein); A0A182PM20 (S5A_REDUCTASE domain-containing protein); A0A182PMB9 (Uncharacterized protein); A0A240PPN7 (Very-long-chain (3R)-3-hydroxyacyl-CoA dehydratase)
Haemolysin-III related, and HotDog domain superfamily: A0A182P215 (Uncharacterized protein); A0A182P8W3 (Uncharacterized protein); A0A182PAC9 (FA_desaturase domain-containing protein); A0A182PP86 (Uncharacterized protein); A0A182PU59 (Uncharacterized protein)
Mixed, incl. IGF1R signaling cascade, and Peptidyl-tyrosine phosphorylation: A0A182NZX2 (Uncharacterized protein); A0A182NZZ0 (Uncharacterized protein); A0A182NZZ5 (Uncharacterized protein); A0A182P0P1 (Uncharacterized protein); A0A182P2P9 (Uncharacterized protein); A0A182P3D9 (Cbl-PTB domain-containing protein); A0A182P3E0 (Uncharacterized protein); A0A182P5U1 (Tyrosine-protein kinase receptor); A0A182P5Y2 (Uncharacterized protein); A0A182P6A5 (PH domain-containing protein); A0A182P6R4 (Uncharacterized protein); A0A182P6R5 (Uncharacterized protein); A0A182P6R6 (Uncharacterized protein); A0A182P739 (Uncharacterized protein); A0A182P740 (SH2 domain-containing protein); A0A182P741 (SH2 domain-containing protein); A0A182P8A1 (Uncharacterized protein); A0A182P8E8 (IlGF domain-containing protein); A0A182P9C1 (Uncharacterized protein); A0A182P9N9 (IRS-type PTB domain-containing protein); A0A182P9P0 (Uncharacterized protein); A0A182P9Z5 (PAS domain-containing protein); A0A182PAW5 (Protein kinase domain-containing protein); A0A182PB46 (PDGF_2 domain-containing protein); A0A182PD29 (4Fe-4S ferredoxin-type domain-containing protein); A0A182PE85 (Uncharacterized protein); A0A182PFD3 (Signal transducer and activator of transcription); A0A182PFH2 (Uncharacterized protein); A0A182PFJ1 (Uncharacterized protein); A0A182PFP9 (Guanylate cyclase); A0A182PFS1 (Uncharacterized protein); A0A182PG38 (IRS-type PTB domain-containing protein); A0A182PHC1 (Uncharacterized protein); A0A182PIF2 (PH domain-containing protein); A0A182PIH3 (Uncharacterized protein); A0A182PJ17 (Ephrin RBD domain-containing protein); A0A182PJZ6 (SH2 domain-containing protein); A0A182PJZ8 (SH3 domain-containing protein); A0A182PL03 (Uncharacterized protein); A0A182PLF6 (Nucleoplasmin domain-containing protein); A0A182PLK2 (Uncharacterized protein); A0A182PM16 (Uncharacterized protein); A0A182PMZ5 (Uncharacterized protein); A0A182PNW6 (Uncharacterized protein); A0A182PPE9 (Protein kinase domain-containing protein); A0A182PQY6 (Uncharacterized protein); A0A182PRI1 (Uncharacterized protein); A0A182PRT5 (Uncharacterized protein); A0A182PRT6 (Uncharacterized protein); A0A182PRW6 (SMAP domain-containing protein); A0A182PS97 (Uncharacterized protein); A0A182PT06 (Uncharacterized protein); A0A182PT45 (Uncharacterized protein); A0A182PTJ1 (Uncharacterized protein); A0A182PTM2 (Uncharacterized protein); A0A182PU73 (Protein kinase domain-containing protein); A0A182PVI5 (Protein kinase domain-containing protein); A0A182PVZ0 (Uncharacterized protein); A0A3F2YW99 (Signal transducer and activator of transcription)
Thiolester hydrolase activity, and Acetylesterase activity: A0A182P4M7 (Uncharacterized protein); A0A182P4M8 (AB hydrolase-1 domain-containing protein); A0A182PAD9 (Uncharacterized protein); A0A182PAV6 (Acylphosphatase-like domain-containing protein); A0A182PB65 (AB hydrolase-1 domain-containing protein); A0A182PB99 (Uncharacterized protein); A0A182PCV1 (Uncharacterized protein); A0A182PIU0 (Hydrolase_4 domain-containing protein); A0A182PNU5 (DUF4203 domain-containing protein); A0A182PS64 (Abhydrolase_2 domain-containing protein); A0A182PSW7 (Acylphosphatase-like domain-containing protein); A0A182PTY1 (4HBT domain-containing protein); A0A182PUE7 (Hydrolase_4 domain-containing protein); A0A182PVT9 (AB hydrolase-1 domain-containing protein)
Thiolester hydrolase activity: A0A182PAD9 (Uncharacterized protein); A0A182PB99 (Uncharacterized protein); A0A182PS64 (Abhydrolase_2 domain-containing protein); A0A182PTY1 (4HBT domain-containing protein); A0A182PUE7 (Hydrolase_4 domain-containing protein); A0A182PVT9 (AB hydrolase-1 domain-containing protein)
Mixed, incl. IGF1R signaling cascade, and Peptidyl-tyrosine phosphorylation: A0A182NZX2 (Uncharacterized protein); A0A182NZZ0 (Uncharacterized protein); A0A182NZZ5 (Uncharacterized protein); A0A182P0P1 (Uncharacterized protein); A0A182P2P9 (Uncharacterized protein); A0A182P3D9 (Cbl-PTB domain-containing protein); A0A182P3E0 (Uncharacterized protein); A0A182P5U1 (Tyrosine-protein kinase receptor); A0A182P6A5 (PH domain-containing protein); A0A182P6R4 (Uncharacterized protein); A0A182P6R5 (Uncharacterized protein); A0A182P6R6 (Uncharacterized protein); A0A182P739 (Uncharacterized protein); A0A182P740 (SH2 domain-containing protein); A0A182P741 (SH2 domain-containing protein); A0A182P8A1 (Uncharacterized protein); A0A182P8E8 (IlGF domain-containing protein); A0A182P9C1 (Uncharacterized protein); A0A182P9N9 (IRS-type PTB domain-containing protein); A0A182P9P0 (Uncharacterized protein); A0A182P9Z5 (PAS domain-containing protein); A0A182PAW5 (Protein kinase domain-containing protein); A0A182PB46 (PDGF_2 domain-containing protein); A0A182PD29 (4Fe-4S ferredoxin-type domain-containing protein); A0A182PE85 (Uncharacterized protein); A0A182PFH2 (Uncharacterized protein); A0A182PFJ1 (Uncharacterized protein); A0A182PFP9 (Guanylate cyclase); A0A182PFS1 (Uncharacterized protein); A0A182PG38 (IRS-type PTB domain-containing protein); A0A182PIF2 (PH domain-containing protein); A0A182PIH3 (Uncharacterized protein); A0A182PJ17 (Ephrin RBD domain-containing protein); A0A182PJZ6 (SH2 domain-containing protein); A0A182PJZ8 (SH3 domain-containing protein); A0A182PLF6 (Nucleoplasmin domain-containing protein); A0A182PLK2 (Uncharacterized protein); A0A182PM16 (Uncharacterized protein); A0A182PMZ5 (Uncharacterized protein); A0A182PNW6 (Uncharacterized protein); A0A182PPE9 (Protein kinase domain-containing protein); A0A182PQY6 (Uncharacterized protein); A0A182PRI1 (Uncharacterized protein); A0A182PRT5 (Uncharacterized protein); A0A182PRT6 (Uncharacterized protein); A0A182PRW6 (SMAP domain-containing protein); A0A182PS97 (Uncharacterized protein); A0A182PT06 (Uncharacterized protein); A0A182PT45 (Uncharacterized protein); A0A182PU73 (Protein kinase domain-containing protein); A0A182PVI5 (Protein kinase domain-containing protein); A0A182PVZ0 (Uncharacterized protein)
Acetylesterase activity, and Phosphatidylserine metabolic process: A0A182P4M8 (AB hydrolase-1 domain-containing protein); A0A182PB65 (AB hydrolase-1 domain-containing protein); A0A182PCV1 (Uncharacterized protein); A0A182PIU0 (Hydrolase_4 domain-containing protein); A0A182PNU5 (DUF4203 domain-containing protein)
IGF1R signaling cascade, and Peptidyl-tyrosine phosphorylation: A0A182NZZ5 (Uncharacterized protein); A0A182P2P9 (Uncharacterized protein); A0A182P5U1 (Tyrosine-protein kinase receptor); A0A182P6A5 (PH domain-containing protein); A0A182P6R4 (Uncharacterized protein); A0A182P6R5 (Uncharacterized protein); A0A182P6R6 (Uncharacterized protein); A0A182P739 (Uncharacterized protein); A0A182P740 (SH2 domain-containing protein); A0A182P741 (SH2 domain-containing protein); A0A182P8A1 (Uncharacterized protein); A0A182P8E8 (IlGF domain-containing protein); A0A182P9C1 (Uncharacterized protein); A0A182P9N9 (IRS-type PTB domain-containing protein); A0A182P9P0 (Uncharacterized protein); A0A182PAW5 (Protein kinase domain-containing protein); A0A182PB46 (PDGF_2 domain-containing protein); A0A182PD29 (4Fe-4S ferredoxin-type domain-containing protein); A0A182PE85 (Uncharacterized protein); A0A182PFH2 (Uncharacterized protein); A0A182PFP9 (Guanylate cyclase); A0A182PFS1 (Uncharacterized protein); A0A182PG38 (IRS-type PTB domain-containing protein); A0A182PIF2 (PH domain-containing protein); A0A182PIH3 (Uncharacterized protein); A0A182PJ17 (Ephrin RBD domain-containing protein); A0A182PJZ6 (SH2 domain-containing protein); A0A182PJZ8 (SH3 domain-containing protein); A0A182PLF6 (Nucleoplasmin domain-containing protein); A0A182PM16 (Uncharacterized protein); A0A182PMZ5 (Uncharacterized protein); A0A182PPE9 (Protein kinase domain-containing protein); A0A182PQY6 (Uncharacterized protein); A0A182PRT5 (Uncharacterized protein); A0A182PRT6 (Uncharacterized protein); A0A182PRW6 (SMAP domain-containing protein); A0A182PS97 (Uncharacterized protein); A0A182PT06 (Uncharacterized protein); A0A182PT45 (Uncharacterized protein); A0A182PU73 (Protein kinase domain-containing protein); A0A182PVI5 (Protein kinase domain-containing protein); A0A182PVZ0 (Uncharacterized protein)
Mixed, incl. Transmembrane receptor protein tyrosine kinase adaptor activity, and Signal attenuation: A0A182NZZ5 (Uncharacterized protein); A0A182P2P9 (Uncharacterized protein); A0A182P5U1 (Tyrosine-protein kinase receptor); A0A182P6A5 (PH domain-containing protein); A0A182P739 (Uncharacterized protein); A0A182P740 (SH2 domain-containing protein); A0A182P741 (SH2 domain-containing protein); A0A182P8E8 (IlGF domain-containing protein); A0A182P9C1 (Uncharacterized protein); A0A182P9N9 (IRS-type PTB domain-containing protein); A0A182P9P0 (Uncharacterized protein); A0A182PD29 (4Fe-4S ferredoxin-type domain-containing protein); A0A182PE85 (Uncharacterized protein); A0A182PFH2 (Uncharacterized protein); A0A182PFP9 (Guanylate cyclase); A0A182PFS1 (Uncharacterized protein); A0A182PG38 (IRS-type PTB domain-containing protein); A0A182PIF2 (PH domain-containing protein); A0A182PJ17 (Ephrin RBD domain-containing protein); A0A182PJZ6 (SH2 domain-containing protein); A0A182PJZ8 (SH3 domain-containing protein); A0A182PM16 (Uncharacterized protein); A0A182PQY6 (Uncharacterized protein); A0A182PRT5 (Uncharacterized protein); A0A182PRT6 (Uncharacterized protein); A0A182PS97 (Uncharacterized protein); A0A182PU73 (Protein kinase domain-containing protein); A0A182PVI5 (Protein kinase domain-containing protein); A0A182PVZ0 (Uncharacterized protein)
CRAL-TRIO lipid binding domain, and Taste receptor activity: A0A182NZR7 (Gustatory receptor); A0A182P2S8 (Uncharacterized protein); A0A182P2S9 (CRAL-TRIO domain-containing protein); A0A182P2T0 (CRAL-TRIO domain-containing protein); A0A182P329 (Uncharacterized protein); A0A182P333 (Gustatory receptor); A0A182P334 (Gustatory receptor); A0A182P335 (Gustatory receptor); A0A182P3S5 (Gustatory receptor); A0A182P481 (PH domain-containing protein); A0A182P482 (START domain-containing protein); A0A182P564 (CRAL-TRIO domain-containing protein); A0A182P5X3 (Anoctamin); A0A182P6U5 (Cytochrome b5 heme-binding domain-containing protein); A0A182P7L7 (Uncharacterized protein); A0A182P8I2 (Uncharacterized protein); A0A182P9Z4 (Oxysterol-binding protein); A0A182PAJ4 (Gustatory receptor); A0A182PB81 (Gustatory receptor); A0A182PC11 (Uncharacterized protein); A0A182PCY9 (Uncharacterized protein); A0A182PDR7 (Uncharacterized protein); A0A182PE79 (Uncharacterized protein); A0A182PEG1 (Gustatory receptor); A0A182PHR6 (Uncharacterized protein); A0A182PJD0 (PH domain-containing protein); A0A182PJD1 (Oxysterol-binding protein); A0A182PJU6 (Uncharacterized protein); A0A182PKE6 (PH domain-containing protein); A0A182PKF7 (Uncharacterized protein); A0A182PKF8 (CRAL-TRIO domain-containing protein); A0A182PKP8 (CRAL-TRIO domain-containing protein); A0A182PLL8 (CTP_transf_like domain-containing protein); A0A182PM29 (Oxysterol-binding protein); A0A182PM30 (PH domain-containing protein); A0A182PM58 (MSP domain-containing protein); A0A182PNZ6 (CRAL-TRIO domain-containing protein); A0A182PR51 (Gustatory receptor); A0A182PR56 (Gustatory receptor); A0A182PR57 (Gustatory receptor); A0A182PR61 (Gustatory receptor); A0A182PR99 (Uncharacterized protein); A0A182PRD5 (Uncharacterized protein); A0A182PRD6 (CRAL-TRIO domain-containing protein); A0A182PRD7 (CRAL-TRIO domain-containing protein); A0A182PTL1 (Uncharacterized protein); A0A182PUS9 (CRAL-TRIO domain-containing protein); A0A182PUU6 (Uncharacterized protein); A0A182PUU7 (CRAL_TRIO_N domain-containing protein); A0A182PUU8 (CRAL-TRIO domain-containing protein); A0A182PUU9 (CRAL-TRIO domain-containing protein); A0A182PW97 (Uncharacterized protein); A0A182PW99 (CRAL-TRIO domain-containing protein); A0A182PZ08 (Gustatory receptor); A0A182PZ15 (Gustatory receptor); A0A182PZ28 (Gustatory receptor); A0A182PZ29 (Gustatory receptor); A0A182PZ67 (Gustatory receptor)
CRAL-TRIO lipid binding domain, and Taste receptor activity: A0A182NZR7 (Gustatory receptor); A0A182P2S8 (Uncharacterized protein); A0A182P2S9 (CRAL-TRIO domain-containing protein); A0A182P2T0 (CRAL-TRIO domain-containing protein); A0A182P329 (Uncharacterized protein); A0A182P333 (Gustatory receptor); A0A182P3S5 (Gustatory receptor); A0A182P481 (PH domain-containing protein); A0A182P482 (START domain-containing protein); A0A182P564 (CRAL-TRIO domain-containing protein); A0A182P6U5 (Cytochrome b5 heme-binding domain-containing protein); A0A182P7L7 (Uncharacterized protein); A0A182P8I2 (Uncharacterized protein); A0A182P9Z4 (Oxysterol-binding protein); A0A182PAJ4 (Gustatory receptor); A0A182PB81 (Gustatory receptor); A0A182PC11 (Uncharacterized protein); A0A182PCY9 (Uncharacterized protein); A0A182PDR7 (Uncharacterized protein); A0A182PE79 (Uncharacterized protein); A0A182PEG1 (Gustatory receptor); A0A182PHR6 (Uncharacterized protein); A0A182PJD0 (PH domain-containing protein); A0A182PJD1 (Oxysterol-binding protein); A0A182PJU6 (Uncharacterized protein); A0A182PKE6 (PH domain-containing protein); A0A182PKF7 (Uncharacterized protein); A0A182PKF8 (CRAL-TRIO domain-containing protein); A0A182PKP8 (CRAL-TRIO domain-containing protein); A0A182PLL8 (CTP_transf_like domain-containing protein); A0A182PM29 (Oxysterol-binding protein); A0A182PM30 (PH domain-containing protein); A0A182PM58 (MSP domain-containing protein); A0A182PNZ6 (CRAL-TRIO domain-containing protein); A0A182PR51 (Gustatory receptor); A0A182PR56 (Gustatory receptor); A0A182PR61 (Gustatory receptor); A0A182PR99 (Uncharacterized protein); A0A182PRD5 (Uncharacterized protein); A0A182PRD6 (CRAL-TRIO domain-containing protein); A0A182PRD7 (CRAL-TRIO domain-containing protein); A0A182PTL1 (Uncharacterized protein); A0A182PUS9 (CRAL-TRIO domain-containing protein); A0A182PUU6 (Uncharacterized protein); A0A182PUU7 (CRAL_TRIO_N domain-containing protein); A0A182PUU8 (CRAL-TRIO domain-containing protein); A0A182PUU9 (CRAL-TRIO domain-containing protein); A0A182PW97 (Uncharacterized protein); A0A182PW99 (CRAL-TRIO domain-containing protein); A0A182PZ08 (Gustatory receptor); A0A182PZ15 (Gustatory receptor); A0A182PZ28 (Gustatory receptor); A0A182PZ29 (Gustatory receptor)
Mixed, incl. Signal attenuation, and Transmembrane receptor protein tyrosine kinase adaptor activity: A0A182NZZ5 (Uncharacterized protein); A0A182P5U1 (Tyrosine-protein kinase receptor); A0A182P6A5 (PH domain-containing protein); A0A182P739 (Uncharacterized protein); A0A182P740 (SH2 domain-containing protein); A0A182P741 (SH2 domain-containing protein); A0A182P8E8 (IlGF domain-containing protein); A0A182P9C1 (Uncharacterized protein); A0A182P9N9 (IRS-type PTB domain-containing protein); A0A182P9P0 (Uncharacterized protein); A0A182PD29 (4Fe-4S ferredoxin-type domain-containing protein); A0A182PE85 (Uncharacterized protein); A0A182PFH2 (Uncharacterized protein); A0A182PFS1 (Uncharacterized protein); A0A182PG38 (IRS-type PTB domain-containing protein); A0A182PIF2 (PH domain-containing protein); A0A182PJZ8 (SH3 domain-containing protein); A0A182PM16 (Uncharacterized protein); A0A182PRT5 (Uncharacterized protein); A0A182PRT6 (Uncharacterized protein); A0A182PS97 (Uncharacterized protein); A0A182PU73 (Protein kinase domain-containing protein); A0A182PVZ0 (Uncharacterized protein)
CRAL-TRIO lipid binding domain, and Taste receptor activity: A0A182P2S8 (Uncharacterized protein); A0A182P2S9 (CRAL-TRIO domain-containing protein); A0A182P2T0 (CRAL-TRIO domain-containing protein); A0A182P329 (Uncharacterized protein); A0A182P333 (Gustatory receptor); A0A182P3S5 (Gustatory receptor); A0A182P481 (PH domain-containing protein); A0A182P482 (START domain-containing protein); A0A182P564 (CRAL-TRIO domain-containing protein); A0A182P6U5 (Cytochrome b5 heme-binding domain-containing protein); A0A182P7L7 (Uncharacterized protein); A0A182P8I2 (Uncharacterized protein); A0A182P9Z4 (Oxysterol-binding protein); A0A182PAJ4 (Gustatory receptor); A0A182PC11 (Uncharacterized protein); A0A182PCY9 (Uncharacterized protein); A0A182PDR7 (Uncharacterized protein); A0A182PE79 (Uncharacterized protein); A0A182PEG1 (Gustatory receptor); A0A182PHR6 (Uncharacterized protein); A0A182PJD0 (PH domain-containing protein); A0A182PJD1 (Oxysterol-binding protein); A0A182PJU6 (Uncharacterized protein); A0A182PKE6 (PH domain-containing protein); A0A182PKF7 (Uncharacterized protein); A0A182PKF8 (CRAL-TRIO domain-containing protein); A0A182PKP8 (CRAL-TRIO domain-containing protein); A0A182PLL8 (CTP_transf_like domain-containing protein); A0A182PM29 (Oxysterol-binding protein); A0A182PM30 (PH domain-containing protein); A0A182PM58 (MSP domain-containing protein); A0A182PNZ6 (CRAL-TRIO domain-containing protein); A0A182PR56 (Gustatory receptor); A0A182PR61 (Gustatory receptor); A0A182PRD5 (Uncharacterized protein); A0A182PRD6 (CRAL-TRIO domain-containing protein); A0A182PRD7 (CRAL-TRIO domain-containing protein); A0A182PTL1 (Uncharacterized protein); A0A182PUS9 (CRAL-TRIO domain-containing protein); A0A182PUU6 (Uncharacterized protein); A0A182PUU7 (CRAL_TRIO_N domain-containing protein); A0A182PUU8 (CRAL-TRIO domain-containing protein); A0A182PUU9 (CRAL-TRIO domain-containing protein); A0A182PW97 (Uncharacterized protein); A0A182PW99 (CRAL-TRIO domain-containing protein); A0A182PZ15 (Gustatory receptor); A0A182PZ28 (Gustatory receptor); A0A182PZ29 (Gustatory receptor)
